Transport, extracellular in Listeria weihenstephanensis FSL R9 0317
Subsystem of EMBL GEMs Listeria weihenstephanensis FSL R9 0317, a genome-scale metabolic model of Listeria weihenstephanensis FSL R9 0317. It holds 38 reactions and 28 genes.
The model file names no subsystems; reactions are grouped by the subsystem or pathway that their identifiers have in BiGG, VMH, KEGG or MetaCyc, so a group may be only a fragment of its pathway.

- Acetaldehyde [extracellular space] <-> Acetaldehyde [cytosol]. Acetaldehyde reversible transport, spontaneous (no gene).
- Acetate [extracellular space] + H+ [extracellular space] <-> Acetate [cytosol] + H+ [cytosol]. Acetate reversible transport via proton symport, no gene assigned.
- D Arabinose [extracellular space] <-> D Arabinose [cytosol]. D arabinose reversible transport, no gene assigned.
- L-Arginine [extracellular space] + H+ [extracellular space] -> L-Arginine [cytosol] + H+ [cytosol]. L arganine reversible transport via proton symport, encoded by WP_036061495.1 or WP_036061582.1 or (WP_036059597.1 and WP_036061495.1).
- Butyrate (n-C4:0) [extracellular space] + H+ [extracellular space] <-> Butyrate (n-C4:0) [cytosol] + H+ [cytosol]. Butyrate transport via proton symport, reversible, no gene assigned.
- Benzoate [extracellular space] <-> Benzoate [cytosol]. Benzoate transport (diffusion), spontaneous (no gene).
- 1,5-Diaminopentane [cytosol] + H+ [extracellular space] + L-Lysine [extracellular space] -> H+ [cytosol] + L-Lysine [cytosol] + 1,5-Diaminopentane [extracellular space]. Lysine/Cadaverine antiporter, no gene assigned.
- Choline [extracellular space] + H+ [extracellular space] <-> Choline [cytosol] + H+ [cytosol]. Choline transport via proton symport, no gene assigned.
- CO2 [extracellular space] <-> CO2 [cytosol]. CO2 transporter via diffusion, spontaneous (no gene).
- Deoxycytidine [extracellular space] + H+ [extracellular space] -> Deoxycytidine [cytosol] + H+ [cytosol]. Deoxycytidine transport in via proton symport, encoded by WP_036061151.1.
- H+ [extracellular space] + D-Lactate [extracellular space] <-> H+ [cytosol] + D-Lactate [cytosol]. D lactate transport via proton symport, no gene assigned.
- ATP [cytosol] + H2O [cytosol] + Deoxyribose [extracellular space] -> ADP [cytosol] + H+ [cytosol] + Phosphate [cytosol] + Deoxyribose [cytosol]. Deoxyribose transport via ABC system, no gene assigned.
- Ethanolamine [extracellular space] <-> Ethanolamine [cytosol]. Ethanolamine transport via diffusion  extracellular, no gene assigned.
- D-Glyceraldehyde [extracellular space] <-> D-Glyceraldehyde [cytosol]. Glyceraldehyde facilitated diffusion, encoded by WP_036061725.1.
- Glycerol [cytosol] <-> Glycerol [extracellular space]. Glycerol transport via channel, encoded by WP_036061725.1.
- Glycine [extracellular space] + H+ [extracellular space] <-> Glycine [cytosol] + H+ [cytosol]. Glycine reversible transport via proton symport, encoded by WP_036063173.1.
- Guanine [extracellular space] + H+ [extracellular space] -> Guanine [cytosol] + H+ [cytosol]. Guanine reversible transport via proton symport, encoded by WP_036059289.1 or WP_036059954.1.
- H2O [extracellular space] <-> H2O [cytosol]. H2O transport via diffusion, encoded by WP_036060997.1 (can also be spontaneous).
- Hydrogen sulfide [extracellular space] <-> Hydrogen sulfide [cytosol]. H2St, spontaneous (no gene).
- H+ [extracellular space] + Hypoxanthine [extracellular space] -> H+ [cytosol] + Hypoxanthine [cytosol]. Hypoxanthine reversible transport via proton symport, encoded by WP_036059289.1 or WP_036059954.1.
- H+ [extracellular space] + L-Idonate [extracellular space] <-> H+ [cytosol] + L-Idonate [cytosol]. L-idonate transport via proton symport, reversible (EC 3.6.3), no gene assigned.
- H+ [extracellular space] + Potassium [extracellular space] -> H+ [cytosol] + Potassium [cytosol]. Potassium reversible transport  via proton symport, encoded by WP_036058926.1 or WP_036060024.1 or (WP_036058926.1 and WP_036061146.1).
- H+ [extracellular space] + Lactose [extracellular space] <-> H+ [cytosol] + Lactose [cytosol]. Lactose transport via proton symport, no gene assigned.
- H+ [extracellular space] + L-Lysine [extracellular space] -> H+ [cytosol] + L-Lysine [cytosol]. L lysine reversible transport via proton symport, encoded by WP_077912601.1.
- H+ [extracellular space] + Melibiose [extracellular space] -> H+ [cytosol] + Melibiose [cytosol]. Melibiose transport in via symport, no gene assigned.
- Sodium [cytosol] + H+ [extracellular space] -> H+ [cytosol] + Sodium [extracellular space]. Sodium proton antiporter  HNA is 11, encoded by WP_036059766.1 or WP_036059768.1 or WP_036059772.1 or WP_036059774.1 or WP_036059776.1 or WP_036059777.1 or WP_036059796.1 or WP_036062989.1.
- Nicotinamide [extracellular space] -> Nicotinamide [cytosol]. Nicotinamide acid uptake, no gene assigned.
- Ammonium [extracellular space] <-> Ammonium [cytosol]. Ammonia reversible transport, encoded by WP_036061759.1 (can also be spontaneous).
- Nitric oxide [extracellular space] <-> Nitric oxide [cytosol]. NO transport (diffusion), no gene assigned.
- O2 [extracellular space] <-> O2 [cytosol]. O2 transport  diffusion, spontaneous (no gene).
- H+ [extracellular space] + Phosphate [extracellular space] <-> H+ [cytosol] + Phosphate [cytosol]. Phosphate reversible transport via symport, encoded by WP_036059308.1.
- H+ [extracellular space] + L-Proline [extracellular space] <-> H+ [cytosol] + L-Proline [cytosol]. L proline reversible transport via proton symport, encoded by WP_077912515.1.
- Ornithine [cytosol] + Putrescine [extracellular space] <-> Putrescine [cytosol] + Ornithine [extracellular space]. Putrescine/ornithine antiporter, encoded by WP_036063101.1.
- H+ [extracellular space] + Succinate [extracellular space] <-> H+ [cytosol] + Succinate [cytosol]. Succinate transport via proton symport, encoded by WP_036063019.1.
- H+ [extracellular space] + Thiamin [extracellular space] -> H+ [cytosol] + Thiamin [cytosol]. Thiamine transport in via proton symport, no gene assigned.
- Urea [extracellular space] <-> Urea [cytosol]. Urea transport via facilitate diffusion, encoded by WP_036061725.1 or WP_077912562.1.
- H+ [extracellular space] + Uridine [extracellular space] -> H+ [cytosol] + Uridine [cytosol]. Uridine transport in via proton symport, encoded by WP_036061151.1 or WP_036061166.1.
- H+ [extracellular space] + Xanthosine [extracellular space] <-> H+ [cytosol] + Xanthosine [cytosol]. Xanthosine transport in via proton symport, encoded by WP_036061166.1.